Organism: Adineta ricciae. Proteins placed by automatic annotation (unreviewed entries).

Sub-pathway: (S)-allantoin from urate
Step 1 of 3: factor independent urate hydroxylase (EC 1.7.3.3); hydroxyisourate hydrolase (EC 3.5.2.17). Genes: XAT740_LOCUS25026 (A0A814LLR2), XAT740_LOCUS18733 (A0A814PNG0)
  urate + O2 + H2O = 5-hydroxyisourate + H2O2 [RHEA:21368]
  5-hydroxyisourate + H2O = 5-hydroxy-2-oxo-4-ureido-2,5-dihydro-1H-imidazole-5-carboxylate + H(+) [RHEA:23736]

Not placed at a step:
Other members. Genes: XAT740_LOCUS12182 (A0A814F4W3), XAT740_LOCUS40520 (A0A815IXD8)

Pathway: urate degradation (purine metabolism) in Adineta ricciae.
